Organism: Sulfidibacter corallicola M133, genome GCF_017498545.1 (Acidobacteriota); 2 of 2 orthologous groups of one pathway present.

- AceA, Isocitrate lyase (COG2224; EC 4.1.3.1): J3U87_RS01330 (WP_237381223.1, 432 aa)
- AceB, Malate synthase (COG2225; EC 2.3.3.9): J3U87_RS01335 (WP_237381224.1, 549 aa)

Pathway or system: TCA cycle, glyoxylate bypass.
